Organism: Phyllobacterium sophorae. Proteins placed by automatic annotation (unreviewed entries).

Sub-pathway: (S)-malate from isocitrate
Step 2 of 2: malate synthase (EC 2.3.3.9). Genes: glcB (CU103_28835, A0A2P7AT68)
  glyoxylate + acetyl-CoA + H2O = (S)-malate + CoA + H(+) [RHEA:18181]

Pathway: glyoxylate cycle (carbohydrate metabolism) in Phyllobacterium sophorae.
